# Ribosome biogenesis in eukaryotes - Arcanobacterium haemolyticum
KEGG pathway ahe03008
Organism: Arcanobacterium haemolyticum (Prokaryotes > Bacteria > Actinomycetota > Arcanobacterium)
Projected from a reference pathway through KEGG orthologs, so not all of it need apply to this organism.
Class: Genetic Information Processing > Translation

Ribosomes are the cellular factories responsible for making proteins. In eukaryotes, ribosome biogenesis involves the production and correct assembly of four rRNAs and about 80 ribosomal proteins. It requires hundreds of factors not present in the mature particle. In the absence of these proteins, ribosome biogenesis is stalled and cell growth is terminated even under optimal growth conditions. The primary pre-rRNA transcript is assembled into the 90S pre-ribosome, which contains both 40S and 60S assembly factors. Within this complex, the pre-rRNA is cleaved. pre-60S ribosomes are subjected to several sequential processing steps in the nucleoplasm involving numerous assembly intermediates before it is exported to the cytoplasm and matured into the 60S ribosomal subunit. The pre-40S ribosome is matured to the small ribosomal subunit in the cytoplasm by cleavage.

Genes:
- Arch_1080: ribonuclease III [K03685; EC 3.1.26.3]
- Arch_0448: Exonuclease RNase T and DNA polymerase III [K13288; EC 3.1.-.-]
